EMBL GEMs Psychroflexus gondwanensis ACAM 44: genome-scale metabolic model of Psychroflexus gondwanensis ACAM 44
Built automatically with CarveMe from the RefSeq genome (Machado et al. 2018, PMID 30192979).

The model has 1426 reactions, 1071 metabolites and 573 genes. Metabolites by compartment: cytosol 784, periplasm 161, extracellular space 126.
The model file names no subsystems; reactions are grouped by the subsystem or pathway that their identifiers have in BiGG, VMH, KEGG or MetaCyc, so a group may be only a fragment of its pathway.

Subsystems (reactions, genes):
- Exchange and demand reactions: 126, 0
- Cofactor and Prosthetic Group Biosynthesis: 110, 96
- Glycerophospholipid metabolism: 107, 9
- Cell Envelope Biosynthesis: 106, 39
- Nucleotide Salvage Pathway: 89, 44
- Transport, Inner Membrane: 79, 16
- Alternate Carbon Metabolism: 77, 37
- Lipopolysaccharide Biosynthesis / Recycling: 51, 22
- Transport, Outer Membrane Porin: 49, 3
- Transport: 41, 22
- Membrane Lipid Metabolism: 41, 24
- Transport, extracellular: 34, 24
- Inorganic Ion Transport and Metabolism: 31, 12
- Murein Recycling: 30, 13
- Purine and Pyrimidine Biosynthesis: 23, 21
- Arginine and proline metabolism: 21, 24
- Tyrosine, Tryptophan, and Phenylalanine Metabolism: 21, 19
- Valine, leucine, and isoleucine metabolism: 17, 14
- Glycolysis / Gluconeogenesis: 17, 21
- Reactions with no subsystem: 17, 12
- Lysine metabolism: 16, 9
- Transport, Outer Membrane: 16, 3
- Methionine Metabolism: 16, 12
- Histidine metabolism: 14, 12
- Cysteine Metabolism: 13, 21
- Threonine and Lysine Metabolism: 12, 15
- Citric Acid Cycle: 10, 9
- Folate Metabolism: 10, 7
- Murein Biosynthesis: 9, 5
- Aromatic Compound degradation: 8, 3
- Glycine and Serine Metabolism: 8, 10
- Pentose phosphate pathway: 8, 7
- Amino acids and related molecules: 8, 5
- 4 hydroxyphenylacetate catabolism: 7, 1
- Lipids: 7, 7
- Vitamins and Cofactor Biosynthesis: 7, 5
- Alanine and Aspartate Metabolism: 6, 7
- Nitrogen metabolism: 6, 3
- Glutamate metabolism: 6, 8
- NAD Metabolism: 6, 4
- Tyrosine metabolism: 5, 4
- Anaplerotic Reactions: 5, 6
- Nucleotides and nucleic acids: 4, 4
- Pyruvate metabolism: 4, 3
- Lysine biosynthesis: 4, 3
- Amino Acid Metabolism: 4, 4
- Methylglyoxal Metabolism: 4, 4
- Oxidative Phosphorylation: 4, 10
- Pyrimidine metabolism: 4, 3
- Valine, leucine and isoleucine degradation: 4, 2
- Glycine, serine, alanine, and threonine metabolism: 4, 3
- Riboflavin metabolism: 3, 3
- Nucleotide Metabolism: 3, 3
- TCA cycle: 3, 4
- Glycerolipid metabolism: 3, 4
- Sulfur metabolism: 3, 2
- Purine metabolism: 3, 2
- Folate biosynthesis: 3, 3
- Sterol Biosynthesis: 3, 1
- Glyoxylate and dicarboxylate metabolism: 3, 2
- Carbohydrates and related molecules: 3, 2
- Central Metabolism: 3, 6
- Fatty acid synthesis: 3, 2
- Phenylalanine metabolism: 3, 6
- Fatty Acid Degradation: 2, 3
- Propanoate metabolism: 2, 3
- Nucleotides: 2, 3
- Redox Metabolism: 2, 2
- Membrane bioenergetics: 2, 1
- Other Amino Acid Metabolism: 2, 2
- Polyprenyl Metabolism: 2, 1
- Fatty Acid Metabolism: 2, 0
- Glucan Metabolism: 2, 1
- Glutathione metabolism: 2, 1
- Starch and sucrose metabolism: 2, 2
- Biomass and maintenance functions: 2, 3
- Gluconeogenesis: 2, 1
- Respiration: 2, 2
- Ubiquinone and other terpenoid-quinone biosynthesis: 1, 1
- Benzoate degradation: 1, 1
- Urea cycle and metabolism of amino groups: 1, 1
- IMP Biosynthesis: 1, 2
- Tryptophan metabolism: 1, 1
- Starch metabolism: 1, 1
- Phenylalanine, tyrosine and tryptophan biosynthesis: 1, 2
- UTP/CTP de novo Synthesis: 1, 1
- Phenylacetyl-CoA pathway: 1, 3
- Tetrahydrobiopterin: 1, 1
- Fatty acid activation: 1, 2
- Membrane Metabolism: 1, 0
- Glyoxylate Metabolism: 1, 0
- Glycogen Metabolism: 1, 1
- Butanoate metabolism: 1, 2
- Terpenoid backbone biosynthesis: 1, 1
- Citrate cycle (TCA cycle): 1, 1
- Fatty acid elongation: 1, 2
- Channel-type facilitator: 1, 6
- Respiratory chain: 1, 1
- Laminarine Metabolism: 1, 1
- Photosynthesis: 1, 1
- 1 2 Propanediol Catabolism: 1, 0
- Nicotinate and nicotinamide metabolism: 1, 1
- Other: 1, 0
- Nitrite metabolism: 1, 1
- Homogentisate Pathway: 1, 1
- Vitamin B6 metabolism: 1, 1
- Pyridoxine Metabolism: 1, 1
- SUC transport: 1, 0
- Cofactor and Prosthetic Group Metabolism: 1, 3
- Thiamine metabolism: 1, 1
- Aminosugar metabolism: 1, 1

Biomass reaction Biomass reaction: 0.000215957 10-Formyltetrahydrofolate + 0.497466 L-Alanine + 0.000215957 S-Adenosyl-L-methionine + 0.286451 L-Arginine + 0.233442 L-Asparagine + 0.233442 L-Aspartate + 52.4155 ATP + 0.00504062 Calcium + 0.00504062 Chloride + 0.000557809 Coenzyme A + 9.68419e-05 Co2+ + 0.129292 CTP + 0.000686609 Cu2+ + 0.0886878 L-Cysteine + 0.0253397 DATP + 0.0261638 DCTP + 0.0261638 DGTP + 0.0253397 DTTP + 0.000215957 Flavin adenine dinucleotide oxidized + 0.00650293 Fe2+ + 0.00756142 Fe3+ + 0.254849 L-Glutamine + 0.254849 L-Glutamate + 0.59329 Glycine + 0.208303 GTP + 47.0666 H2O + 0.0917461 L-Histidine + 0.281354 L-Isoleucine + 0.189029 Potassium + 0.436303 L-Leucine + 0.332324 L-Lysine + 0.148832 L-Methionine + 0.00840103 Magnesium + 0.000215957 5,10-Methylenetetrahydrofolate + 0.000669178 Mn2+ + 9.68419e-05 Menaquinol 8 + 0.00177318 Nicotinamide adenine dinucleotide + 0.000432883 Nicotinamide adenine dinucleotide phosphate + 0.179414 L-Phenylalanine + 0.214074 L-Proline + 0.000215957 Pyridoxal 5'-phosphate + 0.000215957 Riboflavin + 0.208977 L-Serine + 0.004201 Sulfate + 0.000215957 5,6,7,8-Tetrahydrofolate + 0.000215957 Thiamine diphosphate + 0.245675 L-Threonine + 0.0550478 L-Tryptophan + 0.133541 L-Tyrosine + 0.0968419 Undecaprenyl-diphospho-N-acetylmuramoyl-(N-acetylglucosamine)-L-ala-D-glu-meso-2,6-diaminopimeloyl-D-ala-D-ala + 0.139553 UTP + 0.409798 L-Valine + 0.000330231 Zinc => 52.2462 ADP + 52.2462 H+ + 52.242 Phosphate + 0.749462 Diphosphate